Toluene degradation - Haematobacter massiliensis
KEGG pathway hml00623
Organism: Haematobacter massiliensis (Prokaryotes > Bacteria > Alphaproteobacteria > Haematobacter)
Derived from the reference map by orthology, which does not show that the pathway is active here.
Class: Metabolism > Xenobiotics biodegradation and metabolism

Reactions
* Benzaldehyde => Benzoate. Benzaldehyde + NAD+ + H2O <=> Benzoate + NADH + H+ (R01419, EC 1.2.1.28). Catalysed by benzaldehyde dehydrogenase (NAD): HmaOT1_17070.
* 3-Cresol => 2,3-Dihydroxytoluene. 3-Cresol + Oxygen + NADPH + H+ <=> 2,3-Dihydroxytoluene + NADP+ + H2O (R03566, EC 1.14.13.7). Catalysed by phenol 2-monooxygenase (NADPH): HmaOT1_14265.
* 3-Hydroxybenzaldehyde => 3-Hydroxybenzoate. 3-Hydroxybenzaldehyde + NAD+ + H2O <=> 3-Hydroxybenzoate + NADH + H+ (R07667, EC 1.2.1.28). Catalysed by benzaldehyde dehydrogenase (NAD): HmaOT1_17070.
* 4-Hydroxybenzaldehyde => 4-Hydroxybenzoate. 4-Hydroxybenzaldehyde + NAD+ + H2O <=> 4-Hydroxybenzoate + NADH + H+ (R01293, EC 1.2.1.28). Catalysed by benzaldehyde dehydrogenase (NAD): HmaOT1_17070.
